Organism: Marinobacter antarcticus. Proteins placed by automatic annotation (unreviewed entries).

Member: anhydro-N-acetylmuramic acid kinase (EC 2.7.1.170). Genes: anmK (SAMN05216369_0007, A0A1M6P0U7)
  1,6-anhydro-N-acetyl-beta-muramate + ATP + H2O = N-acetyl-D-muramate 6-phosphate + ADP + H(+) [RHEA:24952]

Pathway: 1,6-anhydro-N-acetylmuramate degradation (amino-sugar metabolism) in Marinobacter antarcticus.
